Pathway: Nucleotide excision repair - Haemophilus parainfluenzae
KEGG pathway hpr03420
Organism: Haemophilus parainfluenzae (Prokaryotes > Bacteria > other Gammaproteobacteria > Haemophilus)
Genes are placed on KEGG's reference pathway by orthology. The organism may not use every step.
Class: Genetic Information Processing > Replication and repair

Genes:
  PARA_14040: transcription-repair coupling factor [K03723; EC 5.6.2.4]
  PARA_03470: ATPase and DNA damage recognition protein of nucleotide excision repair excinuclease UvrABC [K03701]
  PARA_17930: excinulease of nucleotide excision repair, DNA damage recognition component [K03702]
  PARA_13490: excinuclease UvrABC, endonuclease subunit [K03703]
  PARA_13750: DNA-dependent ATPase I and helicase II [K03657; EC 5.6.2.4]
  PARA_01820: fused DNA polymerase I 5'->3' exonuclease/3'->5' polymerase/3'->5' exonuclease [K02335; EC 2.7.7.7]
  PARA_07920: DNA ligase, NAD(+)-dependent [K01972; EC 6.5.1.2]
